Glycolysis / Gluconeogenesis - Streptomyces nigrescens
KEGG pathway snig00010
Organism: Streptomyces nigrescens (Prokaryotes > Bacteria > Actinomycetota > Streptomyces)
Derived from the reference map by orthology, which does not show that the pathway is active here.
Class: Metabolism > Carbohydrate metabolism

Glycolysis is the process of converting glucose into pyruvate and generating small amounts of ATP (energy) and NADH (reducing power). It is a central pathway that produces important precursor metabolites: six-carbon compounds of glucose-6P and fructose-6P and three-carbon compounds of glycerone-P, glyceraldehyde-3P, glycerate-3P, phosphoenolpyruvate, and pyruvate. Acetyl-CoA, another important precursor metabolite, is produced by oxidative decarboxylation of pyruvate. When the enzyme genes of this pathway are examined in completely sequenced genomes, the reaction steps of three-carbon compounds from glycerone-P to pyruvate form a conserved core module, which is found in almost all organisms and which sometimes contains operon structures in bacterial genomes. Gluconeogenesis is a synthesis pathway of glucose from noncarbohydrate precursors. It is essentially a reversal of glycolysis with minor variations of alternative paths.

## Glycolysis (Embden-Meyerhof pathway), glucose => pyruvate (module M00001, complete in this genome)
Step 1: alpha-D-Glucose => alpha-D-Glucose 6-phosphate. ATP + alpha-D-Glucose <=> ADP + alpha-D-Glucose 6-phosphate (R01786, EC 2.7.1.2). Catalysed by glucokinase: glkA (HEK616_13700), HEK616_21730, HEK616_48490, HEK616_63700. Alternatively: Polyphosphate + alpha-D-Glucose <=> Polyphosphate + alpha-D-Glucose 6-phosphate (R02189, EC 2.7.1.63). Catalysed by polyphosphate glucokinase: HEK616_59860.
Step 2: alpha-D-Glucose 6-phosphate <=> D-Fructose 6-phosphate (R13199, EC 5.3.1.9). Catalysed by glucose-6-phosphate isomerase: pgi2 (HEK616_15660).
Step 3: D-Fructose 6-phosphate => D-Fructose 1,6-bisphosphate. ATP + D-Fructose 6-phosphate <=> ADP + D-Fructose 1,6-bisphosphate (R00756, EC 2.7.1.11). Catalysed by ATP-dependent phosphofructokinase / diphosphate-dependent phosphofructokinase: pfkA1 (HEK616_13780), pfkA3 (HEK616_39580), pfkA2 (HEK616_56550).
Step 4: D-Fructose 1,6-bisphosphate <=> Glycerone phosphate + D-Glyceraldehyde 3-phosphate (R01068, EC 4.1.2.13). Catalysed by fructose-bisphosphate aldolase, class II: fbaA (HEK616_46100), fba (HEK616_71810).
Step 5: Glycerone phosphate <=> D-Glyceraldehyde 3-phosphate. D-Glyceraldehyde 3-phosphate <=> Glycerone phosphate (R01015, EC 5.3.1.1). Catalysed by triosephosphate isomerase (TIM): tpiA (HEK616_15630).
Step 6: D-Glyceraldehyde 3-phosphate <=> 3-Phospho-D-glyceroyl phosphate. D-Glyceraldehyde 3-phosphate + Orthophosphate + NAD+ <=> 3-Phospho-D-glyceroyl phosphate + NADH + H+ (R01061, EC 1.2.1.12). Catalysed by glyceraldehyde 3-phosphate dehydrogenase (phosphorylating): gap (HEK616_15610), HEK616_35630, HEK616_37750.
Step 7: 3-Phospho-D-glyceroyl phosphate <=> 3-Phospho-D-glycerate. ATP + 3-Phospho-D-glycerate <=> ADP + 3-Phospho-D-glyceroyl phosphate (R01512, EC 2.7.2.3). Catalysed by phosphoglycerate kinase: pgk (HEK616_15620).
Step 8: 3-Phospho-D-glycerate <=> 2-Phospho-D-glycerate. 2-Phospho-D-glycerate <=> 3-Phospho-D-glycerate (R01518, EC 5.4.2.11). Catalysed by 2,3-bisphosphoglycerate-dependent phosphoglycerate mutase: gpmA (HEK616_64110).
Step 9: 2-Phospho-D-glycerate <=> Phosphoenolpyruvate. 2-Phospho-D-glycerate <=> Phosphoenolpyruvate + H2O (R00658, EC 4.2.1.11). Catalysed by enolase 1/2/3: eno1 (HEK616_02600), eno2 (HEK616_81860).
Step 10: Phosphoenolpyruvate => Pyruvate. ATP + Pyruvate <=> ADP + Phosphoenolpyruvate (R00200, EC 2.7.1.40). Catalysed by pyruvate kinase: HEK616_15010, HEK616_56580.

## Gluconeogenesis, oxaloacetate => fructose-6P (module M00003, complete in this genome)
Step 1: Oxaloacetate => Phosphoenolpyruvate. GTP + Oxaloacetate <=> GDP + Phosphoenolpyruvate + CO2 (R00431, EC 4.1.1.32). Catalysed by phosphoenolpyruvate carboxykinase (GTP): pckG (HEK616_60440). Alternatively: ITP + Oxaloacetate <=> IDP + Phosphoenolpyruvate + CO2 (R00726, EC 4.1.1.32). Catalysed by phosphoenolpyruvate carboxykinase (GTP): pckG.
Step 2: Phosphoenolpyruvate <=> 2-Phospho-D-glycerate. Reaction R00658 (eno1, eno2), as in step 9 of module M00001.
Step 3: 2-Phospho-D-glycerate <=> 3-Phospho-D-glycerate. Reaction R01518 (gpmA), as in step 8 of module M00001.
Step 4: 3-Phospho-D-glycerate <=> 3-Phospho-D-glyceroyl phosphate. Reaction R01512 (pgk), as in step 7 of module M00001.
Step 5: 3-Phospho-D-glyceroyl phosphate <=> D-Glyceraldehyde 3-phosphate. Reaction R01061 (gap, HEK616_35630, HEK616_37750), as in step 6 of module M00001.
Step 6: D-Glyceraldehyde 3-phosphate <=> Glycerone phosphate. Reaction R01015 (tpiA), as in step 5 of module M00001.
Step 7: Glycerone phosphate + D-Glyceraldehyde 3-phosphate <=> D-Fructose 1,6-bisphosphate. Reaction R01068 (fbaA, fba), as in step 4 of module M00001.
Step 8: D-Fructose 1,6-bisphosphate => D-Fructose 6-phosphate. D-Fructose 1,6-bisphosphate + H2O <=> D-Fructose 6-phosphate + Orthophosphate (R00762, EC 3.1.3.11). Catalysed by fructose-1,6-bisphosphatase II: HEK616_59930.

## Pyruvate oxidation, pyruvate => acetyl-CoA (module M00307, complete in this genome)
Step 1: Pyruvate + Thiamin diphosphate => 2-(alpha-Hydroxyethyl)thiamine diphosphate. Pyruvate + Thiamin diphosphate <=> 2-(alpha-Hydroxyethyl)thiamine diphosphate + CO2 (R00014, EC 1.2.4.1). Catalysed by pyruvate dehydrogenase E1 component: HEK616_11040, HEK616_13080.
Step 2: 2-(alpha-Hydroxyethyl)thiamine diphosphate + Enzyme N6-(lipoyl)lysine <=> [Dihydrolipoyllysine-residue acetyltransferase] S-acetyldihydrolipoyllysine + Thiamin diphosphate (R03270, EC 1.2.4.1). Catalysed by pyruvate dehydrogenase E1 component: HEK616_11040, HEK616_13080.
Step 3: [Dihydrolipoyllysine-residue acetyltransferase] S-acetyldihydrolipoyllysine <=> Acetyl-CoA + Enzyme N6-(dihydrolipoyl)lysine. Acetyl-CoA + Enzyme N6-(dihydrolipoyl)lysine <=> CoA + [Dihydrolipoyllysine-residue acetyltransferase] S-acetyldihydrolipoyllysine (R02569, EC 2.3.1.12). Catalysed by pyruvate dehydrogenase E2 component (dihydrolipoyllysine-residue acetyltransferase): HEK616_13100.
Alternative to steps 1-3: Pyruvate => Acetyl-CoA. Pyruvate + CoA + NAD+ <=> Acetyl-CoA + CO2 + NADH + H+ (R00209, EC 1.2.1.104). Catalysed by pyruvate dehydrogenase E1 component: HEK616_11040, HEK616_13080; dihydrolipoyl dehydrogenase: HEK616_13110, HEK616_50210; pyruvate dehydrogenase E2 component (dihydrolipoyllysine-residue acetyltransferase): HEK616_13100. Alternatively: 2 Reduced ferredoxin + Acetyl-CoA + CO2 + 2 H+ <=> 2 Oxidized ferredoxin + Pyruvate + CoA (R01196, EC 1.2.7.11). Catalysed by 2-oxoglutarate/2-oxoacid ferredoxin oxidoreductase subunit alpha: HEK616_73560; 2-oxoglutarate/2-oxoacid ferredoxin oxidoreductase subunit beta: HEK616_73550.
Step 4: Enzyme N6-(dihydrolipoyl)lysine <=> Enzyme N6-(lipoyl)lysine. Enzyme N6-(dihydrolipoyl)lysine + NAD+ <=> Enzyme N6-(lipoyl)lysine + NADH + H+ (R07618, EC 1.8.1.4). Catalysed by dihydrolipoyl dehydrogenase: HEK616_13110, HEK616_50210.

## Further reactions
alpha-D-Glucose <=> beta-D-Glucose (R01602, EC 5.1.3.3). Catalysed by aldose 1-epimerase: HEK616_10810, HEK616_71790.
beta-D-Glucose => beta-D-Glucose 6-phosphate. ATP + beta-D-Glucose <=> ADP + beta-D-Glucose 6-phosphate (R01600, EC 2.7.1.2). Catalysed by glucokinase: glkA, HEK616_21730, HEK616_48490, HEK616_63700.
beta-D-Glucose => beta-D-Glucose 6-phosphate. Polyphosphate + beta-D-Glucose <=> Polyphosphate + beta-D-Glucose 6-phosphate (R02187, EC 2.7.1.63). Catalysed by polyphosphate glucokinase: HEK616_59860.
alpha-D-Glucose 6-phosphate <=> beta-D-Glucose 6-phosphate (R02739, EC 5.3.1.9). Catalysed by glucose-6-phosphate isomerase: pgi2.
alpha-D-Glucose 6-phosphate <=> beta-D-Fructose 6-phosphate (R02740, EC 5.3.1.9). Catalysed by glucose-6-phosphate isomerase: pgi2.
D-Fructose 6-phosphate <=> D-Fructose 1,6-bisphosphate. Diphosphate + D-Fructose 6-phosphate <=> Orthophosphate + D-Fructose 1,6-bisphosphate (R00764, EC 2.7.1.90). Catalysed by ATP-dependent phosphofructokinase / diphosphate-dependent phosphofructokinase: pfkA1, pfkA3, pfkA2.
Pyruvate <=> Phosphoenolpyruvate. ATP + Pyruvate + Orthophosphate <=> AMP + Phosphoenolpyruvate + Diphosphate (R00206, EC 2.7.9.1). Catalysed by pyruvate, orthophosphate dikinase: HEK616_09120.
Acetyl-CoA => Acetate. ATP + Acetate + CoA <=> ADP + Acetyl-CoA + Orthophosphate (R00229, EC 6.2.1.13). Catalysed by acetate---CoA ligase (ADP-forming): HEK616_00190.
Acetate => Acetyl-CoA. ATP + Acetate + CoA <=> AMP + Diphosphate + Acetyl-CoA (R00235, EC 6.2.1.1). Catalysed by acetyl-CoA synthetase: acsA_1 (HEK616_66940), acsA_2 (HEK616_79290).
Acetaldehyde <=> Acetate. Acetaldehyde + NAD+ + H2O <=> Acetate + NADH + H+ (R00710, EC 1.2.1.3). Catalysed by aldehyde dehydrogenase (NAD+): HEK616_11690, HEK616_18110, HEK616_27900, HEK616_61070, HEK616_66140.
Acetaldehyde <=> Acetate. Acetaldehyde + NADP+ + H2O <=> Acetate + NADPH + H+ (R00711, EC 1.2.1.-). Catalysed by aldehyde dehydrogenase: HEK616_42140.
Ethanol <=> Acetaldehyde. Ethanol + NADP+ <=> Acetaldehyde + NADPH + H+ (R00746, EC 1.1.1.2). Catalysed by alcohol dehydrogenase (NADP+): HEK616_67750.
Ethanol <=> Acetaldehyde. Ethanol + NAD+ <=> Acetaldehyde + NADH + H+ (R00754, EC 1.1.1.1). Catalysed by alcohol dehydrogenase: HEK616_22670; S-(hydroxymethyl)glutathione dehydrogenase / alcohol dehydrogenase: HEK616_11880, HEK616_18120; alcohol dehydrogenase, propanol-preferring: adh (HEK616_26080).
D-Glucose => alpha-D-Glucose 6-phosphate. Protein N(pi)-phospho-L-histidine + D-Glucose <=> Protein histidine + alpha-D-Glucose 6-phosphate (R02738, EC 2.7.1.199). Catalysed by sugar PTS system EIIA component: HEK616_23750.
Salicin => Salicin 6-phosphate. Protein N(pi)-phospho-L-histidine + Salicin <=> Protein histidine + Salicin 6-phosphate (R04394, EC 2.7.1.-). Catalysed by sugar PTS system EIIA component: HEK616_23750.
Salicin 6-phosphate => beta-D-Glucose 6-phosphate. Salicin 6-phosphate + H2O <=> Salicyl alcohol + beta-D-Glucose 6-phosphate (R05134, EC 3.2.1.86). Catalysed by 6-phospho-beta-glucosidase: HEK616_07370, HEK616_08680.
Arbutin => Arbutin 6-phosphate. Protein N(pi)-phospho-L-histidine + Arbutin <=> Protein histidine + Arbutin 6-phosphate (R05132, EC 2.7.1.-). Catalysed by sugar PTS system EIIA component: HEK616_23750.
Arbutin 6-phosphate => beta-D-Glucose 6-phosphate. Arbutin 6-phosphate + H2O <=> Hydroquinone + beta-D-Glucose 6-phosphate (R05133, EC 3.2.1.86). Catalysed by 6-phospho-beta-glucosidase: HEK616_07370, HEK616_08680.

## Compounds on the reference map, across all species
Pyruvate; Acetyl-CoA; D-Glucose; Acetate; Oxaloacetate; Thiamin diphosphate; Phosphoenolpyruvate; Acetaldehyde; D-Fructose 6-phosphate; D-Glucose 1-phosphate; Glycerone phosphate; D-Glyceraldehyde 3-phosphate; (S)-Lactate; 3-Phospho-D-glycerate; beta-D-Glucose; 3-Phospho-D-glyceroyl phosphate; alpha-D-Glucose; D-Fructose 1,6-bisphosphate; Ethanol; 2-Phospho-D-glycerate; alpha-D-Glucose 6-phosphate; 2,3-Bisphospho-D-glycerate; beta-D-Glucose 6-phosphate; Salicin; 2-(alpha-Hydroxyethyl)thiamine diphosphate; Arbutin; Arbutin 6-phosphate; Salicin 6-phosphate; Enzyme N6-(lipoyl)lysine; Enzyme N6-(dihydrolipoyl)lysine; [Dihydrolipoyllysine-residue acetyltransferase] S-acetyldihydrolipoyllysine

## Modules complete in this genome
Glycolysis, core module involving three-carbon compounds (M00002)
Gluconeogenesis, oxaloacetate => fructose-6P (M00003)
Glycolysis (Embden-Meyerhof pathway), glucose => pyruvate (M00001)
Pyruvate oxidation, pyruvate => acetyl-CoA (M00307)

## Related pathways
Citrate cycle (TCA cycle); Pentose phosphate pathway; Starch and sucrose metabolism; Pyruvate metabolism; Propanoate metabolism; Carbon fixation by Calvin cycle
